LPS lipid A biosynthesis in Microbacterium lemovicicum

Class: Bacterial outer membrane biogenesis. Proteins placed by automatic annotation (unreviewed entries).

Member: UDP-N-acetylglucosamine diphosphorylase (EC 2.7.7.23); glucosamine-1-phosphate N-acetyltransferase (EC 2.3.1.157). Genes: glmU (CVS47_01983, A0A3S9WB77)
  N-acetyl-alpha-D-glucosamine 1-phosphate + UTP + H(+) = UDP-N-acetyl-alpha-D-glucosamine + diphosphate [RHEA:13509]
  alpha-D-glucosamine 1-phosphate + acetyl-CoA = N-acetyl-alpha-D-glucosamine 1-phosphate + CoA + H(+) [RHEA:13725]
